Tetrahydrobiopterin biosynthesis in Sagittarius serpentarius

Class: Cofactor biosynthesis. Proteins placed by automatic annotation (unreviewed entries).

Other members. Genes: Pts (SAGSER_R12832, A0A7L2I204)
